# Borrelia hermsii YBT

Carbohydrate-active enzymes of this genome, by CAZy family (locus or protein name [GenBank protein]).
Taxonomy ID: 1313295
Lineage: cellular organisms; Bacteria; Pseudomonadati; Spirochaetota; Spirochaetia; Spirochaetales; Borreliaceae; Borrelia; Borrelia hermsii
Glycoside Hydrolases (GH) in 6 proteins; GlycosylTransferases (GT) in 6 proteins; Carbohydrate Esterases (CE) in 1 proteins; Carbohydrate-Binding Modules (CBM) in 2 proteins

GH3 (2): BHO_0053200 [AHH12645.1]; BHO_0007200 [AHH12889.1]
GH23 (1): BHO_0089200 [AHH12277.1]
GH63 (1): BHO_0077300 [AHH12399.1]
GH77 (1): BHO_0098900 [AHH12180.1]
GHnc (1): BHO_0062300 [AHH12549.1]
GT2 (1): BHO_0057700 [AHH12596.1]
GT4 (1): BHO_0069600 [AHH12477.1]
GT28 (1): BHO_0038900 [AHH12794.1]
GT51 (1): BHO_0042300 [AHH12760.1]
GT119 (2): BHO_0043600 [AHH12746.1]; BHO_0084900 [AHH12322.1]
CE9 (1): BHO_0100200 [AHH12167.1]
CBM50 (1): BHO_0039400 [AHH12789.1]
CBM50+CBM50 (1): BHO_0088900 [AHH12280.1]